One subsystem of EMBL GEMs Erythrobacter gangjinensis CGMCC1 15024, a genome-scale metabolic model of Erythrobacter gangjinensis CGMCC1 15024: 15 reactions and 14 genes.
The model file names no subsystems; reactions are grouped by the subsystem or pathway that their identifiers have in BiGG, VMH, KEGG or MetaCyc, so a group may be only a fragment of its pathway.

reaction | equation | compartment | EC | gene rule | PMID
N-Formyl-L-glutamate amidohydrolase | H2O + N-Formyl-L-glutamate => Formate + L-Glutamate + 2 H+ | cytosol | 3.5.1.68 | WP_082115571.1 | -
Histidinol-phosphate transaminase | L-Glutamate + 3-(Imidazol-4-yl)-2-oxopropyl phosphate => 2-Oxoglutarate + L-Histidinol phosphate | cytosol | 2.6.1.9 | WP_047007125.1 | -
Histidinol-phosphatase | H2O + L-Histidinol phosphate => L-Histidinol + Phosphate | cytosol | 3.1.3.15 | WP_047005631.1 or WP_047007297.1 | -
Histidinol dehydrogenase | H2O + L-Histidinol + 2 Nicotinamide adenine dinucleotide => 3 H+ + L-Histidine + 2 Nicotinamide adenine dinucleotide - reduced | cytosol | 1.1.1.23 | WP_047006129.1 | -
Histidase r | L-Histidine => Ammonium + Urocanate | cytosol | 4.3.1.3 | WP_047006125.1 | -
Urocanase | H2O + Urocanate => 4-Imidazolone-5-propanoate | cytosol | 4.2.1.49 | - | -
Imidazolonepropionase | H2O + 4-Imidazolone-5-propanoate => H+ + N-Formimidoyl-L-glutamate | cytosol | 3.5.2.7 | WP_047007744.1 | -
Formimidoylglutamase | H+ + H2O + N-Formimidoyl-L-glutamate => L-Glutamate + Formamide | cytosol | 3.5.3.8 | - | -
Phosphoribosylpyrophosphate synthetase | ATP + Alpha-D-Ribose 5-phosphate <=> AMP + H+ + 5-Phospho-alpha-D-ribose 1-diphosphate | cytosol | 2.7.6.1 | WP_047007006.1 | -
ATP phosphoribosyltransferase | ATP + 5-Phospho-alpha-D-ribose 1-diphosphate => Diphosphate + 1-(5-Phosphoribosyl)-ATP | cytosol | 2.4.2.17 | WP_047006128.1 | -
Phosphoribosyl-ATP pyrophosphatase | H2O + 1-(5-Phosphoribosyl)-ATP => H+ + Diphosphate + 1-(5-Phosphoribosyl)-AMP | cytosol | 3.6.1.31 | WP_047005737.1 or WP_047007299.1 | -
Phosphoribosyl-AMP cyclohydrolase | H2O + 1-(5-Phosphoribosyl)-AMP => 1-(5-Phosphoribosyl)-5-[(5-phosphoribosylamino)methylideneamino]imidazole-4-carboxamide | cytosol | 3.5.4.19 | WP_047005737.1 or WP_047007299.1 | -
1-(5-phosphoribosyl)-5-[(5-phosphoribosylamino)methylideneamino)imidazole-4-carboxamide isomerase | 1-(5-Phosphoribosyl)-5-[(5-phosphoribosylamino)methylideneamino]imidazole-4-carboxamide <=> 5-[(5-phospho-1-deoxyribulos-1-ylamino)methylideneamino]-1-(5-phosphoribosyl)imidazole-4-carboxamide | cytosol | 5.3.1.16 | WP_047007681.1 | -
Imidazole-glycerol-3-phosphate synthase | L-Glutamine + 5-[(5-phospho-1-deoxyribulos-1-ylamino)methylideneamino]-1-(5-phosphoribosyl)imidazole-4-carboxamide => 5-Amino-1-(5-Phospho-D-ribosyl)imidazole-4-carboxamide + D-erythro-1-(Imidazol-4-yl)glycerol 3-phosphate + L-Glutamate + H+ | cytosol | 4.1.3.- | WP_047007298.1 or WP_047007682.1 or (WP_047007298.1 and WP_047007682.1) | -
Imidazoleglycerol-phosphate dehydratase | D-erythro-1-(Imidazol-4-yl)glycerol 3-phosphate => H2O + 3-(Imidazol-4-yl)-2-oxopropyl phosphate | cytosol | 4.2.1.19 | WP_047007297.1 | -

Genes: WP_047006128.1, WP_047006125.1, WP_047006129.1, WP_047005631.1, WP_047007297.1, WP_047007125.1, WP_047007298.1, WP_047007682.1, WP_047007744.1, WP_082115571.1, WP_047005737.1, WP_047007299.1, WP_047007681.1, WP_047007006.1

Subsystem: Histidine metabolism